MapMan bin: Protein modification > phosphorylation > TKL protein kinase superfamily > receptor-like protein kinase (RLCK-XI)
Species: Gossypium hirsutum
Database: MapMan bin assignment (PLAZA 5.0)
Identifier: 18.4.1.41
Parent bin: Protein modification > phosphorylation > TKL protein kinase superfamily

Genes assigned to this bin (8):
Gohir.A05G118600, Gohir.A09G043200, Gohir.A11G083100, Gohir.A12G263000, Gohir.D05G119500, Gohir.D09G044600, Gohir.D11G087200, Gohir.D12G263500
